SDR9C7
Organism: Homo sapiens
Evidence: text mining, prediction, high-throughput screens or automatic expansion of pathway diagrams; not curated as such by hand
Identifier: Q8NEX9
Protein name: Short-chain dehydrogenase/reductase family 9C member 7

Text-mined or predicted regulation:
Transcription factors without a cited paper, each regulates transcription of SDR9C7: FOS, GATA3, HNF4A, TFAP2C [PAZAR, DoRothEA confidence D]